Purine nucleoside salvage in Moschus moschiferus

Class: Purine metabolism. Proteins placed by automatic annotation (unreviewed entries).

Member: purine-nucleoside phosphorylase (EC 2.4.2.1). Genes: PNP (A0A8C6FK71)
  inosine + phosphate = alpha-D-ribose 1-phosphate + hypoxanthine [RHEA:27646]
  guanosine + phosphate = alpha-D-ribose 1-phosphate + guanine [RHEA:13233]
  2'-deoxyguanosine + phosphate = 2-deoxy-alpha-D-ribose 1-phosphate + guanine [RHEA:27738]
  2'-deoxyinosine + phosphate = 2-deoxy-alpha-D-ribose 1-phosphate + hypoxanthine [RHEA:27750]
